# Insulin secretion - Trachypithecus francoisi (Francois's langur)
KEGG pathway tfn04911
Organism: Trachypithecus francoisi (Francois's langur) (Eukaryotes > Animals > Mammals > Primates)
Derived from the reference map by orthology, which does not show that the pathway is active here.
Class: Organismal Systems > Endocrine system

[Interactions and regulation (reference wiring, genes placed by orthology)]
- ATP inhibits TRPM4 and ABCC8.
- Calcium cation activates CAMK2A group (CAMK2A, CAMK2B, CAMK2G, CAMK2D).
- GCG activates GLP1R.
- GLP1R activates 117068997 [GNAS]/117069000 [GNAS].
- 117068997 [GNAS]/117069000 [GNAS] activates ADCY1 group (ADCY1, ADCY2, ADCY3, ADCY4, ADCY5, ADCY6, ADCY7, ADCY8, ADCY9).
- ADCY1 group activates 3',5'-Cyclic AMP.
- 3',5'-Cyclic AMP activates PRKACA/PRKACB/PRKACG and RAPGEF4.
- PRKACA/PRKACB/PRKACG activates CREB1 group (CREB1, ATF2, ATF4, CREB3L2, CREB3L3, CREB3L1, CREB3, CREB5, ATF6B), CACNA1D group (CACNA1D, CACNA1F, CACNA1S, 117090701 [CACNA1C]), PDX1 and ITPR3.
- PRKACA/PRKACB/PRKACG inhibits ABCC8.
- PDX1 induces expression of INS.
- CREB1 group induces expression of INS.
- RAPGEF4 activates the complex of RIMS2 + PCLO and RYR2.
- RAPGEF4 inhibits ABCC8.
- The complex of RIMS2 + PCLO activates RAB3A.
- GIP activates GPR119.
- GPR119 activates 117068997 [GNAS]/117069000 [GNAS].
- ADCYAP1 activates ADCYAP1R1.
- ADCYAP1R1 activates 117068997 [GNAS]/117069000 [GNAS] and GNAQ/GNA11.
- GNAQ/GNA11 activates PLCB4 group (PLCB4, PLCB1, PLCB2, PLCB3).
- PLCB4 group activates D-myo-Inositol 1,4,5-trisphosphate and Diacylglycerol.
- D-myo-Inositol 1,4,5-trisphosphate activates ITPR3.
- Diacylglycerol activates PRKCA/PRKCB/PRKCG.
- CCK activates CCKAR.
- CCKAR activates GNAQ/GNA11.
- Acetylcholine activates CHRM3.
- CHRM3 activates GNAQ/GNA11.
- Fatty acid activates FFAR1.
- FFAR1 activates GNAQ/GNA11.

[Genes]
- 117079776: sodium/potassium-transporting ATPase subunit gamma isoform X1 [K01538]
- ATP1A4 (117074222): LOW QUALITY PROTEIN: sodium/potassium-transporting ATPase subunit alpha-4 [K01539; EC 7.2.2.13]
- ATP1A2 (117074224): sodium/potassium-transporting ATPase subunit alpha-2 [K01539; EC 7.2.2.13]
- ATP1A3 (117075599): sodium/potassium-transporting ATPase subunit alpha-3 isoform X1 [K01539; EC 7.2.2.13]
- ATP1A1 (117075655): sodium/potassium-transporting ATPase subunit alpha-1 isoform X1 [K01539; EC 7.2.2.13]
- ATP1B2 (117067759): sodium/potassium-transporting ATPase subunit beta-2 [K01540]
- ATP1B1 (117076014): sodium/potassium-transporting ATPase subunit beta-1 [K01540]
- ATP1B4 (117078104): LOW QUALITY PROTEIN: protein ATP1B4 [K01540]
- ATP1B3 (117084094): sodium/potassium-transporting ATPase subunit beta-3 isoform X1 [K01540]
- PRKCA (117067396): protein kinase C alpha type isoform X1 [K02677; EC 2.7.11.13]
- CHRM3 (117074572): muscarinic acetylcholine receptor M3 [K04131]
- CCKAR (117085241): cholecystokinin receptor type A [K04194]
- FFAR1 (117092346): free fatty acid receptor 1 [K04325]
- PRKACA (117074523): cAMP-dependent protein kinase catalytic subunit alpha isoform X1 [K04345; EC 2.7.11.11]
- PRKACB (117092158): cAMP-dependent protein kinase catalytic subunit beta isoform X1 [K04345; EC 2.7.11.11]
- PRKACG (117098498): cAMP-dependent protein kinase catalytic subunit gamma [K04345; EC 2.7.11.11]
- RAPGEF4 (117094851): rap guanine nucleotide exchange factor 4 isoform X1 [K04351]
- ATF4 (117096463): cyclic AMP-dependent transcription factor ATF-4 [K04374]
- ATF2 (117094833): cyclic AMP-dependent transcription factor ATF-2 isoform X1 [K04450]
- CAMK2A (117065600): calcium/calmodulin-dependent protein kinase type II subunit alpha isoform X1 [K04515; EC 2.7.11.17]
- CAMK2B (117073301): calcium/calmodulin-dependent protein kinase type II subunit beta isoform X1 [K04515; EC 2.7.11.17]
- CAMK2G (117081990): calcium/calmodulin-dependent protein kinase type II subunit gamma isoform X1 [K04515; EC 2.7.11.17]
- CAMK2D (117085812): calcium/calmodulin-dependent protein kinase type II subunit delta isoform X1 [K04515; EC 2.7.11.17]
- INS (117081143): insulin [K04526]
- STX1A (117072517): syntaxin 1A [K04560]
- GLP1R (117087165): glucagon-like peptide 1 receptor [K04581]
- ADCYAP1R1 (117072840): pituitary adenylate cyclase-activating polypeptide type I receptor [K04587]
- 117068997: neuroendocrine secretory protein 55 [K04632]
- 117069000: guanine nucleotide-binding protein G(s) subunit alpha isoform X1 [K04632]
- GNAQ (117098435): guanine nucleotide-binding protein G(q) subunit alpha isoform X1 [K04634]
- GNA11 (117074394): guanine nucleotide-binding protein subunit alpha-11 [K04635]
- 117090701: voltage-dependent calcium channel L type alpha-1C [K04850]
- CACNA1D (117083004): voltage-dependent L-type calcium channel subunit alpha-1D isoform X1 [K04851]
- CACNA1F (117077518): LOW QUALITY PROTEIN: voltage-dependent L-type calcium channel subunit alpha-1F [K04853]
- CACNA1S (117076828): voltage-dependent L-type calcium channel subunit alpha-1S isoform X1 [K04857]
- KCNMA1 (117082813): potassium large conductance calcium-activated channel subfamily M alpha member 1 [K04936]
- KCNMB1 (117065438): potassium large conductance calcium-activated channel subfamily M beta member 1 [K04937]
- KCNMB2 (117083758): potassium large conductance calcium-activated channel subfamily M beta member 2 [K04938]
- KCNMB3 (117083763): potassium large conductance calcium-activated channel subfamily M beta member 3 [K04939]
- KCNMB4 (117089749): potassium large conductance calcium-activated channel subfamily M beta member 4 [K04941]
- KCNN1 (117075581): potassium intermediate/small conductance calcium-activated channel subfamily N member 1 [K04942]
- KCNN2 (117066009): small conductance calcium-activated potassium channel protein 2 isoform X1 [K04943]
- KCNN3 (117074454): potassium intermediate/small conductance calcium-activated channel subfamily N member 3 [K04944]
- KCNN4 (117091907): intermediate conductance calcium-activated potassium channel protein 4 isoform X1 [K04945]
- ITPR3 (117087057): inositol 1,4,5-trisphosphate receptor type 3 [K04960]
- RYR2 (117076540): ryanodine receptor 2 isoform X1 [K04962]
- TRPM4 (117091555): transient receptor potential cation channel subfamily M member 4 [K04979]
- KCNJ11 (117080597): potassium inwardly-rectifying channel subfamily J member 11 [K05004]
- ABCC8 (117081714): ATP-binding cassette sub-family C member 8 isoform X1 [K05032]
- CCK (117083948): cholecystokinin [K05226]
- GIP (117067180): gastric inhibitory polypeptide [K05258]
- GCG (117094944): glucagon [K05259]
- ADCYAP1 (117064096): pituitary adenylate cyclase-activating polypeptide [K05262]
- PLCB4 (117068469): 1-phosphatidylinositol 4,5-bisphosphate phosphodiesterase beta-4 isoform X1 [K05858; EC 3.1.4.11]
- PLCB1 (117068471): 1-phosphatidylinositol 4,5-bisphosphate phosphodiesterase beta-1 isoform X1 [K05858; EC 3.1.4.11]
- PLCB2 (117070870): 1-phosphatidylinositol 4,5-bisphosphate phosphodiesterase beta-2 isoform X1 [K05858; EC 3.1.4.11]
- PLCB3 (117080608): 1-phosphatidylinositol 4,5-bisphosphate phosphodiesterase beta-3 [K05858; EC 3.1.4.11]
- CREB1 (117094598): cyclic AMP-responsive element-binding protein 1 isoform X1 [K05870]
- SLC2A1 (117092745): solute carrier family 2, facilitated glucose transporter member 1 [K07299]
- SLC2A2 (117083729): solute carrier family 2, facilitated glucose transporter member 2 isoform X1 [K07593]
- PDX1 (117096549): insulin promoter factor 1 [K07594]
- RAB3A (117075020): ras-related protein Rab-3A [K07882]
- ADCY1 (117073333): adenylate cyclase type 1 isoform X1 [K08041; EC 4.6.1.1]
- ADCY2 (117064735): adenylate cyclase type 2 isoform X1 [K08042; EC 4.6.1.1]
- ADCY3 (117062665): adenylate cyclase type 3 isoform X1 [K08043; EC 4.6.1.1]
- ADCY4 (117069900): adenylate cyclase type 4 isoform X1 [K08044; EC 4.6.1.1]
- ADCY5 (117083400): adenylate cyclase type 5 [K08045; EC 4.6.1.1]
- ADCY6 (117090196): adenylate cyclase type 6 [K08046; EC 4.6.1.1]
- ADCY7 (117087765): adenylate cyclase type 7 isoform X1 [K08047; EC 4.6.1.1]
- ADCY8 (117079299): LOW QUALITY PROTEIN: adenylate cyclase type 8 [K08048; EC 4.6.1.1]
- ADCY9 (117097725): adenylate cyclase type 9 isoform X1 [K08049; EC 4.6.1.1]
- GPR119 (117078064): glucose-dependent insulinotropic receptor [K08424]
- CREB5 (117072944): cyclic AMP-responsive element-binding protein 5 isoform X1 [K09047]
- CREB3L2 (117073578): cyclic AMP-responsive element-binding protein 3-like protein 2 [K09048]
- CREB3L3 (117075642): cyclic AMP-responsive element-binding protein 3-like protein 3 isoform X1 [K09048]
- CREB3L1 (117079895): cyclic AMP-responsive element-binding protein 3-like protein 1 [K09048]
- CREB3 (117099006): cyclic AMP-responsive element-binding protein 3 [K09048]
- ATF6B (117086987): cyclic AMP-dependent transcription factor ATF-6 beta isoform X1 [K09049]
- GCK (117073299): hexokinase-4 [K12407; EC 2.7.1.2]
- VAMP2 (117067735): vesicle-associated membrane protein 2 [K13504]
- RIMS2 (117079392): regulating synaptic membrane exocytosis protein 2 [K15297]
- PCLO (117072608): protein piccolo [K16882]
- SNAP25 (117068465): synaptosomal-associated protein 25 [K18211]
- PRKCB (117087485): protein kinase C beta type isoform X1 [K19662; EC 2.7.11.13]
- PRKCG (117091710): protein kinase C gamma type isoform X1 [K19663; EC 2.7.11.13]
